Lipoprotein biosynthesis (signal peptide cleavage) in Pedobacter chinensis

Class: Protein modification. Proteins placed by automatic annotation (unreviewed entries).

Other members. Genes: lspA (DU508_19125, A0A369PUJ7), lspA (DU508_08900, A0A369PX66)
